Organism: Aulosira laxa NIES-50, genome GCA_002368055.1 (Cyanobacteriota); 9 of 12 orthologous groups of one pathway present.

- MenF, Isochorismate synthase (COG1169; EC 5.4.4.2): NIES50_08830 (BAZ72329.1, 471 aa)
  chorismate = isochorismate
- MenD, 2-succinyl-5-enolpyruvyl-6-hydroxy-3-cyclohexene-1-carboxylate synthase (COG1165; EC 2.2.1.9): NIES50_15620 (BAZ73004.1, 590 aa)
  isochorismate + 2-oxoglutarate + H(+) = 5-enolpyruvoyl-6-hydroxy-2-succinyl-cyclohex-3-ene-1-carboxylate + CO2
- MenH, 2-succinyl-6-hydroxy-2,4-cyclohexadiene-1-carboxylate synthase (COG0596; EC 4.2.99.20): NIES50_00640 (BAZ71521.1, 286 aa), NIES50_04640 (BAZ71915.1, 249 aa), NIES50_08920 (BAZ72338.1, 276 aa), NIES50_09360 (BAZ72382.1, 312 aa), NIES50_13130 (BAZ72758.1, 296 aa), NIES50_13850 (BAZ72828.1, 249 aa), NIES50_17740 (BAZ73213.1, 300 aa), NIES50_18490 (BAZ73285.1, 303 aa), NIES50_22880 (BAZ73722.1, 283 aa), NIES50_23570 (BAZ73791.1, 301 aa), NIES50_24490 (BAZ73882.1, 269 aa), NIES50_28460 (BAZ74274.1, 302 aa), NIES50_29170 (BAZ74345.1, 326 aa), NIES50_29660 (BAZ74392.1, 269 aa), NIES50_30480 (BAZ74473.1, 311 aa), NIES50_34200 (BAZ74841.1, 288 aa), NIES50_40960 (BAZ75513.1, 322 aa), NIES50_41010 (BAZ75518.1, 320 aa), NIES50_41270 (BAZ75544.1, 324 aa), NIES50_44710 (BAZ75880.1, 303 aa), NIES50_48340 (BAZ76236.1, 279 aa), NIES50_48780 (BAZ76280.1, 286 aa), NIES50_50500 (BAZ76452.1, 295 aa), NIES50_54840 (BAZ76882.1, 298 aa), NIES50_54920 (BAZ76890.1, 274 aa), NIES50_57500 (BAZ77147.1, 316 aa), NIES50_59980 (BAZ77369.1, 273 aa), NIES50_60020 (BAZ77373.1, 271 aa), NIES50_63160 (BAZ77685.1, 265 aa), NIES50_64820 (BAZ77849.1, 285 aa), NIES50_65600 (BAZ77927.1, 298 aa), NIES50_68490 (BAZ78216.1, 2236 aa), NIES50_70600 (BAZ78427.1, 288 aa), NIES50_70810 (BAZ78448.1, 278 aa)
  5-enolpyruvoyl-6-hydroxy-2-succinyl-cyclohex-3-ene-1-carboxylate = (1R,6R)-6-hydroxy-2-succinyl-cyclohexa-2,4-diene-1-carboxylate + pyruvate
- MenE/FadK, O-succinylbenzoic acid-CoA ligase (COG0318; EC 6.2.1.26): NIES50_08800 (BAZ72326.1, 470 aa), NIES50_35180 (BAZ74939.1, 536 aa), NIES50_48840 (BAZ76286.1, 588 aa), NIES50_50520 (BAZ76454.1, 881 aa), NIES50_50830 (BAZ76485.1, 1758 aa)
  2-succinylbenzoate + ATP + CoA = 2-succinylbenzoyl-CoA + AMP + diphosphate
- MenB, 1,4-dihydroxy-2-naphthoyl-CoA synthase (COG0447; EC 4.1.3.36): NIES50_15580 (BAZ73000.1, 277 aa)
  2-succinylbenzoyl-CoA + H(+) = 1,4-dihydroxy-2-naphthoyl-CoA + H2O
- FadM, 1,4-dihydroxy-2-naphthoyl-CoA hydrolase (COG0824; EC 3.1.2.28): NIES50_08790 (BAZ72325.1, 148 aa), NIES50_19000 (BAZ73336.1, 166 aa), NIES50_24760 (BAZ73909.1, 142 aa), NIES50_54950 (BAZ76893.1, 149 aa), NIES50_68620 (BAZ78229.1, 139 aa), NIES50_68710 (BAZ78238.1, 139 aa)
  1,4-dihydroxy-2-naphthoyl-CoA + H2O = 1,4-dihydroxy-2-naphthoate + CoA + H(+)
- MenA, 1,4-dihydroxy-2-naphthoate polyprenyltransferase (COG1575; EC 2.5.1.74): NIES50_08820 (BAZ72328.1, 298 aa)
  an all-trans-polyprenyl diphosphate + 1,4-dihydroxy-2-naphthoate + H(+) = a 2-demethylmenaquinol + CO2 + diphosphate
- Add, 6-amino-6-deoxyfutalosine deaminase (COG1816; EC 3.5.4.40): NIES50_65200 (BAZ77887.1, 347 aa)
  6-amino-6-deoxyfutalosine + H2O + H(+) = futalosine + NH4(+)
- MtnN, Futalosine hydrolase (COG0775; EC 3.2.2.26): NIES50_56710 (BAZ77068.1, 238 aa)
  futalosine + H2O = dehypoxanthine futalosine + hypoxanthine
Not found in this genome: MenC (COG1441), MqnA (COG1427), MqnD (COG2107)

Pathway or system: Menaquinone biosynthesis.
